One subsystem of AGORA2 Enterococcus faecalis ERR2221314, a genome-scale metabolic model of Enterococcus faecalis ERR2221314, version 2.01: 158 reactions and 161 genes (part 1 of 2).

- 1,5-Diaminopentane [cytosol] => 1,5-Diaminopentane [extracellular space]. 1,5-Diaminopentane (cadaverine) export, no gene assigned.
- 2-Oxobutanoate [extracellular space] + H+ [extracellular space] <=> 2-Oxobutanoate [cytosol] + H+ [cytosol]. 2-Oxobutanoate transport via proton symport, reversible, no gene assigned.
- 4-Aminobenzoate [extracellular space] + H+ [extracellular space] => 4-Aminobenzoate [cytosol] + H+ [cytosol]. 4-aminobenzoic acid transport via proton symport, no gene assigned.
- Acetaldehyde [extracellular space] <=> Acetaldehyde [cytosol]. Acetaldehyde Reversible Transport, no gene assigned. MetaNetX MNXR95212.
- N-acetyl-D-glucosamine [extracellular space] + H+ [extracellular space] => N-acetyl-D-glucosamine [cytosol] + H+ [cytosol]. N-acetylglucosamine transport via proton symport irreversible, no gene assigned.
- N-acetyl-D-glucosamine [extracellular space] + Phosphoenolpyruvate [cytosol] => N-acetyl-D-glucosamine 6-phosphate(2-) [cytosol] + Pyruvate [cytosol]. N-Acetyl-D-glucosamine transport via PEP:Pyr PTS (EC 2.7.1.69), encoded by (ERR2221314.contigs.RAST.CDS.798 or ERR2221314.contigs.RAST.CDS.223 or ERR2221314.contigs.RAST.CDS.797) and (ERR2221314.contigs.RAST.CDS.798 or ERR2221314.contigs.RAST.CDS.223 or ERR2221314.contigs.RAST.CDS.797) and unknown gene and ERR2221314.contigs.RAST.CDS.538. MetaNetX MNXR81468.
- H+ [extracellular space] + Pyruvate [extracellular space] <=> H+ [cytosol] + Pyruvate [cytosol]. Transport of Pyruvate Reversible via Proton Symport, no gene assigned.
- (R)-Acetoin [extracellular space] <=> (R)-Acetoin [cytosol]. R acetoin diffusion, no gene assigned.
- Acetate [extracellular space] <=> Acetate [cytosol]. acetate transporter, no gene assigned.
- Adenine [extracellular space] + H+ [extracellular space] => Adenine [cytosol] + H+ [cytosol]. adenine transport in via proton symport, no gene assigned.
- Adenosine [extracellular space] + H+ [extracellular space] <=> Adenosine [cytosol] + H+ [cytosol]. Adenosine Transport Cnt3, no gene assigned. MetaNetX MNXR491.
- Adenosylcobalamin [extracellular space] + ATP [cytosol] + H2O [cytosol] => Adenosylcobalamin [cytosol] + ADP [cytosol] + H+ [cytosol] + phosphate [cytosol]. Adenosylcobalamin transport via ABC system, encoded by ERR2221314.contigs.RAST.CDS.2284 and ERR2221314.contigs.RAST.CDS.2283 and ERR2221314.contigs.RAST.CDS.2285. MetaNetX MNXR79875.
- L-alanyl-L-aspartate [extracellular space] + ATP [cytosol] + H2O [cytosol] => ADP [cytosol] + L-alanyl-L-aspartate [cytosol] + H+ [cytosol] + phosphate [cytosol]. L-alanyl-L-aspartate transport via ABC system, encoded by (ERR2221314.contigs.RAST.CDS.941 or ERR2221314.contigs.RAST.CDS.637) or (ERR2221314.contigs.RAST.CDS.939 or ERR2221314.contigs.RAST.CDS.635) or (ERR2221314.contigs.RAST.CDS.636 or ERR2221314.contigs.RAST.CDS.942) or (ERR2221314.contigs.RAST.CDS.777 or ERR2221314.contigs.RAST.CDS.1228 or ERR2221314.contigs.RAST.CDS.632 or ERR2221314.contigs.RAST.CDS.921 or ERR2221314.contigs.RAST.CDS.472 or ERR2221314.contigs.RAST.CDS.2586 or ERR2221314.contigs.RAST.CDS.836 or ERR2221314.contigs.RAST.CDS.938 or ERR2221314.contigs.RAST.CDS.778 or ERR2221314.contigs.RAST.CDS.31 or ERR2221314.contigs.RAST.CDS.225 or ERR2221314.contigs.RAST.CDS.1069). MetaNetX MNXR66728.
- L-alanyl-L-glutamine [extracellular space] + ATP [cytosol] + H2O [cytosol] => ADP [cytosol] + L-alanyl-L-glutamine [cytosol] + H+ [cytosol] + phosphate [cytosol]. L-alanyl-L-glutamine transport via ABC system, encoded by (ERR2221314.contigs.RAST.CDS.637 or ERR2221314.contigs.RAST.CDS.941) or (ERR2221314.contigs.RAST.CDS.939 or ERR2221314.contigs.RAST.CDS.635) or (ERR2221314.contigs.RAST.CDS.942 or ERR2221314.contigs.RAST.CDS.636) or (ERR2221314.contigs.RAST.CDS.1069 or ERR2221314.contigs.RAST.CDS.31 or ERR2221314.contigs.RAST.CDS.225 or ERR2221314.contigs.RAST.CDS.778 or ERR2221314.contigs.RAST.CDS.1228 or ERR2221314.contigs.RAST.CDS.777 or ERR2221314.contigs.RAST.CDS.2586 or ERR2221314.contigs.RAST.CDS.938 or ERR2221314.contigs.RAST.CDS.836 or ERR2221314.contigs.RAST.CDS.472 or ERR2221314.contigs.RAST.CDS.921 or ERR2221314.contigs.RAST.CDS.632). MetaNetX MNXR66733.
- L-alanyl-L-glutamate [extracellular space] + ATP [cytosol] + H2O [cytosol] => ADP [cytosol] + L-alanyl-L-glutamate [cytosol] + H+ [cytosol] + phosphate [cytosol]. L-alanyl-L-glutamate transport via ABC system, encoded by (ERR2221314.contigs.RAST.CDS.941 or ERR2221314.contigs.RAST.CDS.637) or (ERR2221314.contigs.RAST.CDS.635 or ERR2221314.contigs.RAST.CDS.939) or (ERR2221314.contigs.RAST.CDS.636 or ERR2221314.contigs.RAST.CDS.942) or (ERR2221314.contigs.RAST.CDS.1069 or ERR2221314.contigs.RAST.CDS.31 or ERR2221314.contigs.RAST.CDS.225 or ERR2221314.contigs.RAST.CDS.778 or ERR2221314.contigs.RAST.CDS.2586 or ERR2221314.contigs.RAST.CDS.836 or ERR2221314.contigs.RAST.CDS.938 or ERR2221314.contigs.RAST.CDS.472 or ERR2221314.contigs.RAST.CDS.921 or ERR2221314.contigs.RAST.CDS.632 or ERR2221314.contigs.RAST.CDS.1228 or ERR2221314.contigs.RAST.CDS.777). MetaNetX MNXR27782.
- L-alanylglycine [extracellular space] + ATP [cytosol] + H2O [cytosol] => ADP [cytosol] + L-alanylglycine [cytosol] + H+ [cytosol] + phosphate [cytosol]. L-alanylglycine transport via ABC system, encoded by (ERR2221314.contigs.RAST.CDS.941 or ERR2221314.contigs.RAST.CDS.637) or (ERR2221314.contigs.RAST.CDS.939 or ERR2221314.contigs.RAST.CDS.635) or (ERR2221314.contigs.RAST.CDS.942 or ERR2221314.contigs.RAST.CDS.636) or (ERR2221314.contigs.RAST.CDS.1069 or ERR2221314.contigs.RAST.CDS.225 or ERR2221314.contigs.RAST.CDS.31 or ERR2221314.contigs.RAST.CDS.778 or ERR2221314.contigs.RAST.CDS.2586 or ERR2221314.contigs.RAST.CDS.836 or ERR2221314.contigs.RAST.CDS.938 or ERR2221314.contigs.RAST.CDS.921 or ERR2221314.contigs.RAST.CDS.472 or ERR2221314.contigs.RAST.CDS.632 or ERR2221314.contigs.RAST.CDS.1228 or ERR2221314.contigs.RAST.CDS.777). MetaNetX MNXR66734.
- L-alanyl-L-histidine [extracellular space] + ATP [cytosol] + H2O [cytosol] => ADP [cytosol] + L-alanyl-L-histidine [cytosol] + H+ [cytosol] + phosphate [cytosol]. L-alanyl-L-histidine transport via ABC system, encoded by (ERR2221314.contigs.RAST.CDS.941 or ERR2221314.contigs.RAST.CDS.637) or (ERR2221314.contigs.RAST.CDS.939 or ERR2221314.contigs.RAST.CDS.635) or (ERR2221314.contigs.RAST.CDS.942 or ERR2221314.contigs.RAST.CDS.636) or (ERR2221314.contigs.RAST.CDS.778 or ERR2221314.contigs.RAST.CDS.1069 or ERR2221314.contigs.RAST.CDS.31 or ERR2221314.contigs.RAST.CDS.225 or ERR2221314.contigs.RAST.CDS.921 or ERR2221314.contigs.RAST.CDS.472 or ERR2221314.contigs.RAST.CDS.632 or ERR2221314.contigs.RAST.CDS.836 or ERR2221314.contigs.RAST.CDS.2586 or ERR2221314.contigs.RAST.CDS.938 or ERR2221314.contigs.RAST.CDS.1228 or ERR2221314.contigs.RAST.CDS.777). MetaNetX MNXR66735.
- L-alanyl-L-leucine [extracellular space] + ATP [cytosol] + H2O [cytosol] => ADP [cytosol] + L-alanyl-L-leucine [cytosol] + H+ [cytosol] + phosphate [cytosol]. L-alanyl-L-leucine transport via ABC system, encoded by (ERR2221314.contigs.RAST.CDS.941 or ERR2221314.contigs.RAST.CDS.637) or (ERR2221314.contigs.RAST.CDS.635 or ERR2221314.contigs.RAST.CDS.939) or (ERR2221314.contigs.RAST.CDS.636 or ERR2221314.contigs.RAST.CDS.942) or (ERR2221314.contigs.RAST.CDS.777 or ERR2221314.contigs.RAST.CDS.1228 or ERR2221314.contigs.RAST.CDS.632 or ERR2221314.contigs.RAST.CDS.921 or ERR2221314.contigs.RAST.CDS.472 or ERR2221314.contigs.RAST.CDS.938 or ERR2221314.contigs.RAST.CDS.2586 or ERR2221314.contigs.RAST.CDS.836 or ERR2221314.contigs.RAST.CDS.778 or ERR2221314.contigs.RAST.CDS.31 or ERR2221314.contigs.RAST.CDS.225 or ERR2221314.contigs.RAST.CDS.1069). MetaNetX MNXR66736.
- L-alanyl-L-threonine [extracellular space] + ATP [cytosol] + H2O [cytosol] => ADP [cytosol] + L-alanyl-L-threonine [cytosol] + H+ [cytosol] + phosphate [cytosol]. L-alanyl-L-threonine transport via ABC system, encoded by (ERR2221314.contigs.RAST.CDS.941 or ERR2221314.contigs.RAST.CDS.637) or (ERR2221314.contigs.RAST.CDS.635 or ERR2221314.contigs.RAST.CDS.939) or (ERR2221314.contigs.RAST.CDS.636 or ERR2221314.contigs.RAST.CDS.942) or (ERR2221314.contigs.RAST.CDS.778 or ERR2221314.contigs.RAST.CDS.1069 or ERR2221314.contigs.RAST.CDS.225 or ERR2221314.contigs.RAST.CDS.31 or ERR2221314.contigs.RAST.CDS.1228 or ERR2221314.contigs.RAST.CDS.777 or ERR2221314.contigs.RAST.CDS.472 or ERR2221314.contigs.RAST.CDS.921 or ERR2221314.contigs.RAST.CDS.632 or ERR2221314.contigs.RAST.CDS.2586 or ERR2221314.contigs.RAST.CDS.938 or ERR2221314.contigs.RAST.CDS.836). MetaNetX MNXR79909.
- L-alanine [extracellular space] + H+ [extracellular space] <=> L-alanine [cytosol] + H+ [cytosol]. L-Alanine Reversible Transport via Proton Symport, no gene assigned. MetaNetX MNXR95704.
- Allantoin [extracellular space] + H+ [extracellular space] <=> Allantoin [cytosol] + H+ [cytosol]. Allatoin transport in via proton symport, encoded by ERR2221314.contigs.RAST.CDS.79 or ERR2221314.contigs.RAST.CDS.439. MetaNetX MNXR81660.
- Arbutin [extracellular space] + Phosphoenolpyruvate [cytosol] => Arbutin 6-phosphate [cytosol] + Pyruvate [cytosol]. arbutin transport via PEP:Pyr PTS, encoded by unknown gene and (ERR2221314.contigs.RAST.CDS.1697 or ERR2221314.contigs.RAST.CDS.2314 or ERR2221314.contigs.RAST.CDS.1597) and (ERR2221314.contigs.RAST.CDS.1697 or ERR2221314.contigs.RAST.CDS.1597 or ERR2221314.contigs.RAST.CDS.2314) and (ERR2221314.contigs.RAST.CDS.1697 or ERR2221314.contigs.RAST.CDS.1597 or ERR2221314.contigs.RAST.CDS.2314) and ERR2221314.contigs.RAST.CDS.538. MetaNetX MNXR27756.
- L-arabinose [extracellular space] + ATP [cytosol] + H2O [cytosol] => ADP [cytosol] + L-arabinose [cytosol] + H+ [cytosol] + phosphate [cytosol]. L-arabinose transport via ABC system (EC 3.6.3.17), encoded by (ERR2221314.contigs.RAST.CDS.1168 and ERR2221314.contigs.RAST.CDS.1167 and ERR2221314.contigs.RAST.CDS.1169) or ERR2221314.contigs.RAST.CDS.663. MetaNetX MNXR774.
- L-arginine [extracellular space] + H+ [extracellular space] => L-arginine [cytosol] + H+ [cytosol]. L arginine transport in via proton symport, no gene assigned. MetaNetX MNXR786.
- L-arginine [extracellular space] + Ornithine [cytosol] <=> L-arginine [cytosol] + Ornithine [extracellular space]. Y+Lat2 Utilized Transport, encoded by ERR2221314.contigs.RAST.CDS.668 or ERR2221314.contigs.RAST.CDS.831 or ERR2221314.contigs.RAST.CDS.2541. MetaNetX MNXR30738.
- Arsenobetaine [extracellular space] + ATP [cytosol] + H2O [cytosol] => ADP [cytosol] + Arsenobetaine [cytosol] + H+ [cytosol] + phosphate [cytosol]. arsenobetaine transport in via ABC system, encoded by ERR2221314.contigs.RAST.CDS.1634 and ERR2221314.contigs.RAST.CDS.1633 and ERR2221314.contigs.RAST.CDS.1634. MetaNetX MNXR79898.
- L-asparagine [extracellular space] + H+ [extracellular space] <=> L-asparagine [cytosol] + H+ [cytosol]. L-asparagine reversible transport via proton symport, no gene assigned. MetaNetX MNXR849.
- L-aspartate [extracellular space] + H+ [extracellular space] <=> L-aspartate [cytosol] + H+ [cytosol]. L-aspartate reversible transport via proton symport, no gene assigned. MetaNetX MNXR873.
- ATP [cytosol] + Biotin [extracellular space] + H2O [cytosol] => ADP [cytosol] + Biotin [cytosol] + H+ [cytosol] + phosphate [cytosol]. Biotin transport via ABC system, encoded by ERR2221314.contigs.RAST.CDS.501. MetaNetX MNXR27598.
- calcium(2+) [extracellular space] + H+ [cytosol] => calcium(2+) [cytosol] + H+ [extracellular space]. Calcium transport via proton antiport, irreversible, no gene assigned. MetaNetX MNXR1036.
- ATP [cytosol] + Cob(I)alamin [extracellular space] + H2O [cytosol] => ADP [cytosol] + Cob(I)alamin [cytosol] + H+ [cytosol] + phosphate [cytosol]. Cob(1)alamin transport via ABC system (EC 3.6.3.33), encoded by ERR2221314.contigs.RAST.CDS.2284 and unknown gene and ERR2221314.contigs.RAST.CDS.2285 and ERR2221314.contigs.RAST.CDS.2283. MetaNetX MNXR81871.
- ATP [cytosol] + Cob(II)alamin [extracellular space] + H2O [cytosol] => ADP [cytosol] + Cob(II)alamin [cytosol] + H+ [cytosol] + phosphate [cytosol]. Cob(II)alamin transport via ABC system, encoded by ERR2221314.contigs.RAST.CDS.2284 and ERR2221314.contigs.RAST.CDS.2283 and ERR2221314.contigs.RAST.CDS.2285. MetaNetX MNXR79901.
- ATP [cytosol] + Cadmium [cytosol] + H2O [cytosol] => ADP [cytosol] + Cadmium [extracellular space] + H+ [cytosol] + phosphate [cytosol]. cadmium transport out via ABC system (EC 3.6.3.3, 3.6.3.46), encoded by ERR2221314.contigs.RAST.CDS.1114 or ERR2221314.contigs.RAST.CDS.600 or ERR2221314.contigs.RAST.CDS.1619 or ERR2221314.contigs.RAST.CDS.267. MetaNetX MNXR19981.
- cellobiose [extracellular space] + Phosphoenolpyruvate [cytosol] => 6-Phospho-beta-D-glucosyl-(1,4)-D-glucose [cytosol] + Pyruvate [cytosol]. cellobiose transport via PEPPyr PTS, encoded by (ERR2221314.contigs.RAST.CDS.2684 and (ERR2221314.contigs.RAST.CDS.1719 or ERR2221314.contigs.RAST.CDS.2391 or ERR2221314.contigs.RAST.CDS.220 or ERR2221314.contigs.RAST.CDS.2685 or ERR2221314.contigs.RAST.CDS.1304 or ERR2221314.contigs.RAST.CDS.2679 or ERR2221314.contigs.RAST.CDS.1053)) or (ERR2221314.contigs.RAST.CDS.857 or ERR2221314.contigs.RAST.CDS.2678 or ERR2221314.contigs.RAST.CDS.1303 or ERR2221314.contigs.RAST.CDS.2683). MetaNetX MNXR66727.
- ATP [cytosol] + L-cysteinylglycine [extracellular space] + H2O [cytosol] => ADP [cytosol] + L-cysteinylglycine [cytosol] + H+ [cytosol] + phosphate [cytosol]. L-cysteinylglycine transport via ABC system, encoded by (ERR2221314.contigs.RAST.CDS.637 or ERR2221314.contigs.RAST.CDS.941) or (ERR2221314.contigs.RAST.CDS.635 or ERR2221314.contigs.RAST.CDS.939) or (ERR2221314.contigs.RAST.CDS.942 or ERR2221314.contigs.RAST.CDS.636) or (ERR2221314.contigs.RAST.CDS.778 or ERR2221314.contigs.RAST.CDS.225 or ERR2221314.contigs.RAST.CDS.31 or ERR2221314.contigs.RAST.CDS.1069 or ERR2221314.contigs.RAST.CDS.777 or ERR2221314.contigs.RAST.CDS.1228 or ERR2221314.contigs.RAST.CDS.632 or ERR2221314.contigs.RAST.CDS.472 or ERR2221314.contigs.RAST.CDS.921 or ERR2221314.contigs.RAST.CDS.2586 or ERR2221314.contigs.RAST.CDS.836 or ERR2221314.contigs.RAST.CDS.938). MetaNetX MNXR1130.
- ATP [cytosol] + Choline [extracellular space] + H2O [cytosol] => ADP [cytosol] + Choline [cytosol] + H+ [cytosol] + phosphate [cytosol]. choline transport via ABC system, encoded by ERR2221314.contigs.RAST.CDS.590 and ERR2221314.contigs.RAST.CDS.592 and ERR2221314.contigs.RAST.CDS.591 and ERR2221314.contigs.RAST.CDS.589. MetaNetX MNXR1145.
- ATP [cytosol] + Choline sulfate [extracellular space] + H2O [cytosol] => ADP [cytosol] + Choline sulfate [cytosol] + H+ [cytosol] + phosphate [cytosol]. Choline ABC transport, encoded by ERR2221314.contigs.RAST.CDS.589 and ERR2221314.contigs.RAST.CDS.591 and ERR2221314.contigs.RAST.CDS.592 and ERR2221314.contigs.RAST.CDS.590. MetaNetX MNXR1157.
- Citrate [extracellular space] + H+ [extracellular space] => Citrate [cytosol] + H+ [cytosol]. citrate transport in via proton symport, no gene assigned.
- CO2 [extracellular space] <=> CO2 [cytosol]. CO2 Transporter via Diffusion, no gene assigned. MetaNetX MNXR96810.
- Co2+ [cytosol] <=> Co2+ [extracellular space]. cobalt transport in/out via permease (no H+), encoded by ERR2221314.contigs.RAST.CDS.2653. MetaNetX MNXR82021.
- ATP [cytosol] + L-Carnitine [extracellular space] + H2O [cytosol] => ADP [cytosol] + L-Carnitine [cytosol] + H+ [cytosol] + phosphate [cytosol]. L-carnitine transport via ABC system, encoded by ERR2221314.contigs.RAST.CDS.589 and ERR2221314.contigs.RAST.CDS.591 and ERR2221314.contigs.RAST.CDS.590 and ERR2221314.contigs.RAST.CDS.592. MetaNetX MNXR93923.
- cytosine [extracellular space] + H+ [extracellular space] => cytosine [cytosol] + H+ [cytosol]. cytosine transport in via proton symport, encoded by ERR2221314.contigs.RAST.CDS.79.
- ATP [cytosol] + crotonobetaine [extracellular space] + H2O [cytosol] => ADP [cytosol] + crotonobetaine [cytosol] + H+ [cytosol] + phosphate [cytosol]. Crotono-betaine ABC transport, encoded by ERR2221314.contigs.RAST.CDS.1634 and ERR2221314.contigs.RAST.CDS.1633 and ERR2221314.contigs.RAST.CDS.1634. MetaNetX MNXR1315.
- L-cysteine [extracellular space] + H+ [extracellular space] <=> L-cysteine [cytosol] + H+ [cytosol]. L-cysteine reversible transport via proton symport, no gene assigned.
- meso-2,6-Diaminoheptanedioate [extracellular space] + ATP [cytosol] + H2O [cytosol] => meso-2,6-Diaminoheptanedioate [cytosol] + ADP [cytosol] + H+ [cytosol] + phosphate [cytosol]. M-diaminopimelic acid ABC transport, no gene assigned. MetaNetX MNXR1433.
- ATP [cytosol] + 2-deoxy-D-ribose [extracellular space] + H2O [cytosol] => ADP [cytosol] + 2-deoxy-D-ribose [cytosol] + H+ [cytosol] + phosphate [cytosol]. Deoxyribose transport via ABC system, encoded by unknown genes and ERR2221314.contigs.RAST.CDS.290. MetaNetX MNXR53371.
- Ethanolamine [extracellular space] + H+ [extracellular space] => Ethanolamine [cytosol] + H+ [cytosol]. Ethanolamine transport in via proton symport, encoded by ERR2221314.contigs.RAST.CDS.2303. MetaNetX MNXR1925.
- Ethanol [extracellular space] + H+ [extracellular space] <=> Ethanol [cytosol] + H+ [cytosol]. ethanol reversible transport via proton symport, no gene assigned.
- ATP [cytosol] + Fe2+ [extracellular space] + H2O [cytosol] => ADP [cytosol] + Fe2+ [cytosol] + H+ [cytosol] + phosphate [cytosol]. iron (II) transport via ABC system, encoded by ERR2221314.contigs.RAST.CDS.1844. MetaNetX MNXR2211.
- ATP [cytosol] + Fe3+ [extracellular space] + H2O [cytosol] => ADP [cytosol] + Fe3+ [cytosol] + H+ [cytosol] + phosphate [cytosol]. iron (III) transport via ABC system (EC 3.6.3.30), no gene assigned. MetaNetX MNXR2227.
- ATP [cytosol] + Ferrichrome [extracellular space] + H2O [cytosol] => ADP [cytosol] + Ferrichrome [cytosol] + H+ [cytosol] + phosphate [cytosol]. Ferrichrome transport via ABC module, encoded by (ERR2221314.contigs.RAST.CDS.922 and ERR2221314.contigs.RAST.CDS.923 and (ERR2221314.contigs.RAST.CDS.924 or ERR2221314.contigs.RAST.CDS.925)) or (unknown gene and ERR2221314.contigs.RAST.CDS.2489 and unknown genes. MetaNetX MNXR2233.
- Folate [cytosol] => Folate [extracellular space]. Folate secretion, no gene assigned.
- Formate [extracellular space] + H+ [extracellular space] <=> Formate [cytosol] + H+ [cytosol]. formate transport in via proton symport, encoded by ERR2221314.contigs.RAST.CDS.499 or ERR2221314.contigs.RAST.CDS.1528. MetaNetX MNXR2278.
- D-Fructose [extracellular space] + Phosphoenolpyruvate [cytosol] => D-Fructose 1-phosphate [cytosol] + Pyruvate [cytosol]. D-fructose transport via PEP:Pyr PTS, encoded by (ERR2221314.contigs.RAST.CDS.545 or ERR2221314.contigs.RAST.CDS.2404 or ERR2221314.contigs.RAST.CDS.2406 or ERR2221314.contigs.RAST.CDS.2405) and ERR2221314.contigs.RAST.CDS.538 and (ERR2221314.contigs.RAST.CDS.2406 or ERR2221314.contigs.RAST.CDS.2404 or ERR2221314.contigs.RAST.CDS.545) and (ERR2221314.contigs.RAST.CDS.2406 or ERR2221314.contigs.RAST.CDS.2404 or ERR2221314.contigs.RAST.CDS.545) and unknown gene. MetaNetX MNXR82881.
- D-Fructose [extracellular space] <=> D-Fructose [cytosol]. Transport of D-Fructose via Uniport, no gene assigned. MetaNetX MNXR99663.
- galactitol [extracellular space] + Phosphoenolpyruvate [cytosol] => Galactitol 1-phosphate [cytosol] + Pyruvate [cytosol]. Galactitol transport via PEP:Pyr PTS, encoded by unknown genes and ERR2221314.contigs.RAST.CDS.538. MetaNetX MNXR2532.
- ATP [cytosol] + D-Galactose [extracellular space] + H2O [cytosol] => ADP [cytosol] + D-Galactose [cytosol] + H+ [cytosol] + phosphate [cytosol]. D-galactose transport via ABC system (EC 3.6.3.17), no gene assigned. MetaNetX MNXR50923.
- D-Glucosamine [extracellular space] + Phosphoenolpyruvate [cytosol] => D-Glucosamine 6-phosphate [cytosol] + Pyruvate [cytosol]. D-glucosamine transport via PEP:Pyr PTS, encoded by ERR2221314.contigs.RAST.CDS.538 and unknown gene. MetaNetX MNXR2545.
- ATP [cytosol] + gamma-butyrobetaine [extracellular space] + H2O [cytosol] => ADP [cytosol] + gamma-butyrobetaine [cytosol] + H+ [cytosol] + phosphate [cytosol]. gbbtn[c] ABC transport, encoded by ERR2221314.contigs.RAST.CDS.1634 and ERR2221314.contigs.RAST.CDS.1633 and ERR2221314.contigs.RAST.CDS.1634. MetaNetX MNXR93926.
- D-gluconate [extracellular space] + H+ [extracellular space] <=> D-gluconate [cytosol] + H+ [cytosol]. D-gluconate transport via proton symport, reversible, no gene assigned. MetaNetX MNXR2667.
- ATP [cytosol] + D-glucose [extracellular space] + H2O [cytosol] => ADP [cytosol] + D-glucose [cytosol] + H+ [cytosol] + phosphate [cytosol]. D-glucose transport via ABC system (EC 3.6.3.17), encoded by (ERR2221314.contigs.RAST.CDS.1169 and ERR2221314.contigs.RAST.CDS.1167 and ERR2221314.contigs.RAST.CDS.1168) or ERR2221314.contigs.RAST.CDS.663. MetaNetX MNXR93922.
- D-glucose [extracellular space] + Phosphoenolpyruvate [cytosol] => D-Glucose 6-phosphate [cytosol] + Pyruvate [cytosol]. D-glucose transport via PEP:Pyr PTS, encoded by (ERR2221314.contigs.RAST.CDS.1962 and unknown genes and ERR2221314.contigs.RAST.CDS.538 and ERR2221314.contigs.RAST.CDS.1962) or ((ERR2221314.contigs.RAST.CDS.682 or ERR2221314.contigs.RAST.CDS.2617) and (ERR2221314.contigs.RAST.CDS.682 or ERR2221314.contigs.RAST.CDS.2617)). MetaNetX MNXR93928.
- ATP [cytosol] + L-glutamine [extracellular space] + H2O [cytosol] => ADP [cytosol] + L-glutamine [cytosol] + H+ [cytosol] + phosphate [cytosol]. L-glutamine transport via ABC system (EC 3.6.3.21), encoded by unknown genes and ERR2221314.contigs.RAST.CDS.2252. MetaNetX MNXR2704.
- L-glutamate [extracellular space] + H+ [extracellular space] <=> L-glutamate [cytosol] + H+ [cytosol]. L-glutamate transport via proton symport, reversible, encoded by ERR2221314.contigs.RAST.CDS.1759. MetaNetX MNXR31615.
- ATP [cytosol] + Glycyl-L-asparagine [extracellular space] + H2O [cytosol] => ADP [cytosol] + Glycyl-L-asparagine [cytosol] + H+ [cytosol] + phosphate [cytosol]. Glycyl-L-asparagine transport via ABC system, encoded by (ERR2221314.contigs.RAST.CDS.941 or ERR2221314.contigs.RAST.CDS.637) or (ERR2221314.contigs.RAST.CDS.635 or ERR2221314.contigs.RAST.CDS.939) or (ERR2221314.contigs.RAST.CDS.942 or ERR2221314.contigs.RAST.CDS.636) or (ERR2221314.contigs.RAST.CDS.225 or ERR2221314.contigs.RAST.CDS.31 or ERR2221314.contigs.RAST.CDS.1069 or ERR2221314.contigs.RAST.CDS.778 or ERR2221314.contigs.RAST.CDS.2586 or ERR2221314.contigs.RAST.CDS.836 or ERR2221314.contigs.RAST.CDS.938 or ERR2221314.contigs.RAST.CDS.632 or ERR2221314.contigs.RAST.CDS.921 or ERR2221314.contigs.RAST.CDS.472 or ERR2221314.contigs.RAST.CDS.777 or ERR2221314.contigs.RAST.CDS.1228). MetaNetX MNXR66738.
- ATP [cytosol] + Glycyl-L-aspartate [extracellular space] + H2O [cytosol] => ADP [cytosol] + Glycyl-L-aspartate [cytosol] + H+ [cytosol] + phosphate [cytosol]. Glycyl-L-aspartate transport via ABC system, encoded by (ERR2221314.contigs.RAST.CDS.637 or ERR2221314.contigs.RAST.CDS.941) or (ERR2221314.contigs.RAST.CDS.635 or ERR2221314.contigs.RAST.CDS.939) or (ERR2221314.contigs.RAST.CDS.942 or ERR2221314.contigs.RAST.CDS.636) or (ERR2221314.contigs.RAST.CDS.777 or ERR2221314.contigs.RAST.CDS.1228 or ERR2221314.contigs.RAST.CDS.632 or ERR2221314.contigs.RAST.CDS.472 or ERR2221314.contigs.RAST.CDS.921 or ERR2221314.contigs.RAST.CDS.836 or ERR2221314.contigs.RAST.CDS.2586 or ERR2221314.contigs.RAST.CDS.938 or ERR2221314.contigs.RAST.CDS.778 or ERR2221314.contigs.RAST.CDS.31 or ERR2221314.contigs.RAST.CDS.225 or ERR2221314.contigs.RAST.CDS.1069). MetaNetX MNXR66732.
- ATP [cytosol] + glycine betaine [extracellular space] + H2O [cytosol] => ADP [cytosol] + glycine betaine [cytosol] + H+ [cytosol] + phosphate [cytosol]. Glycine betaine transport via ABC system, encoded by (ERR2221314.contigs.RAST.CDS.1633 and ERR2221314.contigs.RAST.CDS.1634 and ERR2221314.contigs.RAST.CDS.1634) or ERR2221314.contigs.RAST.CDS.358 or ERR2221314.contigs.RAST.CDS.357 or ERR2221314.contigs.RAST.CDS.1633. MetaNetX MNXR2744.
- ATP [cytosol] + Gly-Cys [extracellular space] + H2O [cytosol] => ADP [cytosol] + Gly-Cys [cytosol] + H+ [cytosol] + phosphate [cytosol]. Gly-Cys ABC transporter, encoded by (ERR2221314.contigs.RAST.CDS.637 or ERR2221314.contigs.RAST.CDS.941) or (ERR2221314.contigs.RAST.CDS.635 or ERR2221314.contigs.RAST.CDS.939) or (ERR2221314.contigs.RAST.CDS.636 or ERR2221314.contigs.RAST.CDS.942) or (ERR2221314.contigs.RAST.CDS.777 or ERR2221314.contigs.RAST.CDS.1228 or ERR2221314.contigs.RAST.CDS.632 or ERR2221314.contigs.RAST.CDS.472 or ERR2221314.contigs.RAST.CDS.921 or ERR2221314.contigs.RAST.CDS.938 or ERR2221314.contigs.RAST.CDS.2586 or ERR2221314.contigs.RAST.CDS.836 or ERR2221314.contigs.RAST.CDS.778 or ERR2221314.contigs.RAST.CDS.225 or ERR2221314.contigs.RAST.CDS.31 or ERR2221314.contigs.RAST.CDS.1069). MetaNetX MNXR29608.
- Glycerol [cytosol] <=> Glycerol [extracellular space]. Glycerol Transport via Channel, encoded by ERR2221314.contigs.RAST.CDS.2042. MetaNetX MNXR100343.
- ATP [cytosol] + Glycyl-L-glutamine [extracellular space] + H2O [cytosol] => ADP [cytosol] + Glycyl-L-glutamine [cytosol] + H+ [cytosol] + phosphate [cytosol]. Glycyl-L-glutamine transport via ABC system, encoded by (ERR2221314.contigs.RAST.CDS.941 or ERR2221314.contigs.RAST.CDS.637) or (ERR2221314.contigs.RAST.CDS.635 or ERR2221314.contigs.RAST.CDS.939) or (ERR2221314.contigs.RAST.CDS.636 or ERR2221314.contigs.RAST.CDS.942) or (ERR2221314.contigs.RAST.CDS.2586 or ERR2221314.contigs.RAST.CDS.836 or ERR2221314.contigs.RAST.CDS.938 or ERR2221314.contigs.RAST.CDS.632 or ERR2221314.contigs.RAST.CDS.472 or ERR2221314.contigs.RAST.CDS.921 or ERR2221314.contigs.RAST.CDS.777 or ERR2221314.contigs.RAST.CDS.1228 or ERR2221314.contigs.RAST.CDS.225 or ERR2221314.contigs.RAST.CDS.31 or ERR2221314.contigs.RAST.CDS.1069 or ERR2221314.contigs.RAST.CDS.778). MetaNetX MNXR66739.
- ATP [cytosol] + Glycyl-L-glutamate [extracellular space] + H2O [cytosol] => ADP [cytosol] + Glycyl-L-glutamate [cytosol] + H+ [cytosol] + phosphate [cytosol]. Glycyl-L-glutamate transport via ABC system, encoded by (ERR2221314.contigs.RAST.CDS.941 or ERR2221314.contigs.RAST.CDS.637) or (ERR2221314.contigs.RAST.CDS.939 or ERR2221314.contigs.RAST.CDS.635) or (ERR2221314.contigs.RAST.CDS.636 or ERR2221314.contigs.RAST.CDS.942) or (ERR2221314.contigs.RAST.CDS.778 or ERR2221314.contigs.RAST.CDS.1069 or ERR2221314.contigs.RAST.CDS.225 or ERR2221314.contigs.RAST.CDS.31 or ERR2221314.contigs.RAST.CDS.472 or ERR2221314.contigs.RAST.CDS.921 or ERR2221314.contigs.RAST.CDS.632 or ERR2221314.contigs.RAST.CDS.2586 or ERR2221314.contigs.RAST.CDS.836 or ERR2221314.contigs.RAST.CDS.938 or ERR2221314.contigs.RAST.CDS.1228 or ERR2221314.contigs.RAST.CDS.777). MetaNetX MNXR66729.
- Glycylleucine [extracellular space] + H+ [extracellular space] => Glycylleucine [cytosol] + H+ [cytosol]. Transport of Glycylleucine by the Apical Pept1 Amino Acid Transporters, encoded by (ERR2221314.contigs.RAST.CDS.637 or ERR2221314.contigs.RAST.CDS.941) or (ERR2221314.contigs.RAST.CDS.939 or ERR2221314.contigs.RAST.CDS.635) or (ERR2221314.contigs.RAST.CDS.942 or ERR2221314.contigs.RAST.CDS.636) or (ERR2221314.contigs.RAST.CDS.31 or ERR2221314.contigs.RAST.CDS.225 or ERR2221314.contigs.RAST.CDS.1069 or ERR2221314.contigs.RAST.CDS.778 or ERR2221314.contigs.RAST.CDS.777 or ERR2221314.contigs.RAST.CDS.1228 or ERR2221314.contigs.RAST.CDS.2586 or ERR2221314.contigs.RAST.CDS.836 or ERR2221314.contigs.RAST.CDS.938 or ERR2221314.contigs.RAST.CDS.632 or ERR2221314.contigs.RAST.CDS.921 or ERR2221314.contigs.RAST.CDS.472). MetaNetX MNXR100350.

Subsystem: Transport, extracellular